LOC104816371 targets
Tarenaya hassleriana, PlantRegMap

Product: transcription factor TCP23
Method: promoter motif matches that lie in conserved elements or pass the FunTFBS conservation filter

Targets with a functional binding site (FunTFBS) (96):
LOC104798543, LOC104798896, LOC104799569, LOC104799872, LOC104800244, LOC104800549, LOC104800669, LOC104801120, LOC104801175, LOC104801178, LOC104802099, LOC104802120, LOC104802331, LOC104802633, LOC104802798, LOC104802833, LOC104803067, LOC104803084, LOC104803391, LOC104803487, LOC104803640, LOC104803876, LOC104803945, LOC104803996, LOC104804691,
LOC104805911, LOC104806835, LOC104807143, LOC104807232, LOC104807578, LOC104807941, LOC104807942, LOC104808607, LOC104808672, LOC104808872, LOC104809583, LOC104810025, LOC104810660, LOC104810706, LOC104811075, LOC104811521, LOC104811559, LOC104811562, LOC104811649, LOC104811970, LOC104812230, LOC104812672, LOC104813496, LOC104813843, LOC104814368,
LOC104814540, LOC104814548, LOC104815003, LOC104815678, LOC104815679, LOC104816049, LOC104816085, LOC104816240, LOC104816994, LOC104817143, LOC104817526, LOC104817538, LOC104817717, LOC104818488, LOC104818911, LOC104819000, LOC104819107, LOC104819182, LOC104819870, LOC104819973, LOC104820464, LOC104820628, LOC104821816, LOC104822008, LOC104822064,
LOC104822441, LOC104822597, LOC104822644, LOC104823318, LOC104823533, LOC104823674, LOC104823945, LOC104823962, LOC104824451, LOC104824461, LOC104825100, LOC104825105, LOC104825281, LOC104825448, LOC104825711, LOC104825951, LOC104826053, LOC104826254, LOC104826302, LOC104826619, LOC104826645

Targets with a motif in a conserved element (419):
LOC104798382, LOC104798403, LOC104798417, LOC104798466, LOC104798483, LOC104798539, LOC104798540, LOC104798643, LOC104798793, LOC104798984, LOC104799042, LOC104799043, LOC104799044, LOC104799127, LOC104799312, LOC104799336, LOC104799345, LOC104799416, LOC104799516, LOC104799575, LOC104799846, LOC104799985, LOC104800001, LOC104800094, LOC104800159,
LOC104800189, LOC104800316, LOC104800353, LOC104800378, LOC104800379, LOC104800415, LOC104800752, LOC104800757, LOC104800787, LOC104800841, LOC104800906, LOC104800907, LOC104800982, LOC104801015, LOC104801136, LOC104801138, LOC104801163, LOC104801214, LOC104801301, LOC104801353, LOC104801365, LOC104801473, LOC104801538, LOC104801599, LOC104801991,
LOC104802044, LOC104802086, LOC104802095, LOC104802106, LOC104802108, LOC104802204, LOC104802264, LOC104802291, LOC104802305, LOC104802323, LOC104802522, LOC104802572, LOC104802721, LOC104802754, LOC104802785, LOC104802799, LOC104802904, LOC104802952, LOC104803063, LOC104803199, LOC104803284, LOC104803328, LOC104803342, LOC104803355, LOC104803430,
LOC104803495, LOC104803538, LOC104803550, LOC104803617, LOC104803633, LOC104803643, LOC104803738, LOC104803794, LOC104803868, LOC104804015, LOC104804140, LOC104804206, LOC104804309, LOC104804343, LOC104804537, LOC104804635, LOC104804636, LOC104804642, LOC104804717, LOC104804756, LOC104804778, LOC104804780, LOC104804804, LOC104804815, LOC104804865,
LOC104804869, LOC104804873, LOC104804896, LOC104805004, LOC104805020, LOC104805124, LOC104805155, LOC104805199, LOC104805206, LOC104805264, LOC104805273, LOC104805275, LOC104805277, LOC104805282, LOC104805314, LOC104805426, LOC104805612, LOC104805614, LOC104805648, LOC104805680, LOC104805769, LOC104805876, LOC104805892, LOC104806135, LOC104806143,
LOC104806281, LOC104806289, LOC104806388, LOC104806502, LOC104806538, LOC104806539, LOC104806547, LOC104806608, LOC104806668, LOC104806721, LOC104806756, LOC104806758, LOC104806945, LOC104807036, LOC104807102, LOC104807270, LOC104807278, LOC104807322, LOC104807330, LOC104807364, LOC104807366, LOC104807472, LOC104807483, LOC104807521, LOC104807595,
LOC104807612, LOC104807703, LOC104807938, LOC104807945, LOC104808047, LOC104808141, LOC104808243, LOC104808288, LOC104808327, LOC104808410, LOC104808629, LOC104808732, LOC104808761, LOC104808768, LOC104808818, LOC104809074, LOC104809252, LOC104809348, LOC104809349, LOC104809372, LOC104809380, LOC104809413, LOC104809422, LOC104809471, LOC104809564,
LOC104809584, LOC104809613, LOC104809789, LOC104809837, LOC104809948, LOC104810019, LOC104810275, LOC104810343, LOC104810377, LOC104810410, LOC104810455, LOC104810488, LOC104810615, LOC104810725, LOC104810761, LOC104810847, LOC104810861, LOC104810935, LOC104810998, LOC104811169, LOC104811264, LOC104811450, LOC104811534, LOC104811628, LOC104811718,
LOC104811786, LOC104811937, LOC104811953, LOC104812013, LOC104812077, LOC104812239, LOC104812277, LOC104812311, LOC104812464, LOC104812564, LOC104812797, LOC104812847, LOC104812962, LOC104812974, LOC104813033, LOC104813080, LOC104813156, LOC104813216, LOC104813394, LOC104813420, LOC104813421, LOC104813434, LOC104813525, LOC104813579, LOC104813586,
LOC104813612, LOC104813672, LOC104813723, LOC104813786, LOC104813837, LOC104813960, LOC104814118, LOC104814224, LOC104814343, LOC104814347, LOC104814369, LOC104814424, LOC104814857, LOC104814896, LOC104814906, LOC104814950, LOC104814953, LOC104814963, LOC104815031, LOC104815148, LOC104815365, LOC104815622, LOC104815646, LOC104815710, LOC104815820,
LOC104815823, LOC104815846, LOC104815943, LOC104816091, LOC104816197, LOC104816248, LOC104816323, LOC104816333, LOC104816337, LOC104816366, LOC104816372, LOC104816410, LOC104816426, LOC104816472, LOC104816539, LOC104816581, LOC104816626, LOC104816762, LOC104816854, LOC104816927, LOC104817122, LOC104817190, LOC104817200, LOC104817252, LOC104817318,
LOC104817444, LOC104817495, LOC104817660, LOC104817661, LOC104817685, LOC104817707, LOC104817745, LOC104817812, LOC104817814, LOC104817988, LOC104818090, LOC104818233, LOC104818282, LOC104818285, LOC104818319, LOC104818374, LOC104818530, LOC104818630, LOC104818660, LOC104818671, LOC104818800, LOC104818904, LOC104818921, LOC104819007, LOC104819056,
LOC104819138, LOC104819185, LOC104819194, LOC104819307, LOC104819361, LOC104819362, LOC104819577, LOC104819683, LOC104819741, LOC104819811, LOC104819843, LOC104819867, LOC104820052, LOC104820175, LOC104820213, LOC104820533, LOC104820632, LOC104820743, LOC104820752, LOC104820786, LOC104820849, LOC104820926, LOC104820993, LOC104821007, LOC104821110,
LOC104821209, LOC104821260, LOC104821510, LOC104821666, LOC104821702, LOC104821919, LOC104821923, LOC104821935, LOC104821973, LOC104822195, LOC104822226, LOC104822241, LOC104822303, LOC104822383, LOC104822384, LOC104822468, LOC104822607, LOC104822632, LOC104822649, LOC104822688, LOC104822774, LOC104822984, LOC104822986, LOC104822999, LOC104823048,
LOC104823066, LOC104823122, LOC104823198, LOC104823210, LOC104823228, LOC104823244, LOC104823304, LOC104823470, LOC104823561, LOC104823597, LOC104823627, LOC104823655, LOC104823738, LOC104823743, LOC104823915, LOC104823974, LOC104823975, LOC104823976, LOC104824157, LOC104824228, LOC104824283, LOC104824306, LOC104824318, LOC104824409, LOC104824465,
LOC104824473, LOC104824630, LOC104824831, LOC104824841, LOC104824865, LOC104824948, LOC104825068, LOC104825102, LOC104825123, LOC104825126, LOC104825230, LOC104825257, LOC104825309, LOC104825367, LOC104825465, LOC104825491, LOC104825508, LOC104825529, LOC104825545, LOC104825613, LOC104825768, LOC104825910, LOC104825944, LOC104825972, LOC104826013,
LOC104826114, LOC104826213, LOC104826279, LOC104826438, LOC104826452, LOC104826484, LOC104826677, LOC104826758, LOC104826762, LOC104826838, LOC104826851, LOC104826869, LOC104826967, LOC104827260, LOC104827335, LOC104827662, LOC104827758, TRNAM-CAU, TRNAT-AGU
